EMBL GEMs Tetrasphaera elongata Lp2: TCA cycle
Organism: Tetrasphaera elongata Lp2
4 reactions and 3 genes.
The model file names no subsystems; reactions are grouped by the subsystem or pathway that their identifiers have in BiGG, VMH, KEGG or MetaCyc, so a group may be only a fragment of its pathway.

- 2-Oxoglutarate + Coenzyme A + H+ + Oxidized ferredoxin -> CO2 + Succinyl-CoA + Reduced ferredoxin in the cytosol. 2-oxoglutarate synthase (rev) (EC 1.2.7.3), no gene assigned.
- ATP + Bicarbonate + Pyruvate -> ADP + H+ + Oxaloacetate + Phosphate in the cytosol. Pyruvate carboxylase (EC 6.4.1.1), encoded by WP_010851997.1 or WP_040753214.1.
- Nicotinamide adenine dinucleotide + Dihydrolipoamide -> H+ + Nicotinamide adenine dinucleotide - reduced + Lipoamide in the cytosol. Pyruvate dehydrogenase (dihydrolipoamide dehydrogenase) reversible (EC 1.8.1.4), encoded by WP_010850609.1.
- 2-Oxoglutarate + H+ + Lipoamide <-> CO2 + S Succinyldihydrolipoamide in the cytosol. Oxoglutarate dehydrogenase (lipoamide) (EC 1.2.4.2), no gene assigned.

Genes: WP_010851997.1, WP_040753214.1, WP_010850609.1